Organism: Reichenbachiella BKB1-1, genome GCF_025502585.1 (Bacteroidota); 2 of 46 orthologous groups of one pathway present.

- Cas1, CRISPR-Cas system-associated integrase Cas1 (COG1518): N6H18_RS14185 (WP_262308936.1, 305 aa)
- Cas9, CRISPR-Cas system type-II protein Cas9 (COG3513): N6H18_RS14200 (WP_262308939.1, 1209 aa)
Not found in this genome: Cas3 (COG1203), Csm5 (COG1332), Cmr4 (COG1336), Csm3 (COG1337), Cas2 (COG1343), Cas10 (COG1353), Cmr1 (COG1367), Csm2 (COG1421), Cas4 (COG1468), Csx1 (COG1517), Csm4 (COG1567), Cas6 (COG1583), Cmr6 (COG1604), Cas5 (COG1688), Cmr3 (COG1769), Cas7 (COG1857), Cas3 (COG2254), Cmr5 (COG3337), Csa3 (COG3415), Cas7 (COG3649), Csm6 (COG4006), Cas4 (COG4343), Cas6a (COG5551), Cas10d (COG5930), Cas12a (COG5931), Cas3f (COG5932), Cas5f (COG5933), Cas6e (COG5934), Cas6f (COG5935), Cas7f (COG5936), Cas8a4 (COG5937), Cas8b1 (COG5938), Cas8b2 (COG5939), Cas8b3 (COG5940), Cas8c (COG5941), Cas8e (COG5942), Cas8f (COG5943), Cas8g1 (COG5944), Csb1gr7 (COG5945), Csb5gr5 (COG5946), Csc1gr5 (COG5947), Csc2gr7 (COG5948), Cse2gr11 (COG5949), Csx10gr5 (COG5950)

Pathway or system: CRISPR-Cas system.
